Pathway: Glycine, serine and threonine metabolism - Daphnia magna (water flea)
KEGG pathway dmk00260
Organism: Daphnia magna (water flea) (Eukaryotes > Animals > other Arthropods > Crustaceans)
The steps and any description are KEGG's general ones. This genome's genes are matched to them by orthology.
Class: Metabolism > Amino acid metabolism

Serine is derived from 3-phospho-D-glycerate, an intermediate of glycolysis, and glycine is derived from serine. Threonine is an essential amino acid, which animals cannot synthesize. In bacteria and plants, threonine is derived from aspartate.

## Serine biosynthesis, glycerate-3P => serine (module M00020, complete in this genome)
1. 3-Phospho-D-glycerate <=> 3-Phosphonooxypyruvate. 3-Phospho-D-glycerate + NAD+ <=> 3-Phosphonooxypyruvate + NADH + H+ (R01513, EC 1.1.1.95). Catalysed by D-3-phosphoglycerate dehydrogenase / 2-oxoglutarate reductase: 116917763.
2. 3-Phosphonooxypyruvate <=> O-Phospho-L-serine. O-Phospho-L-serine + 2-Oxoglutarate <=> 3-Phosphonooxypyruvate + L-Glutamate (R04173, EC 2.6.1.52). Catalysed by phosphoserine aminotransferase: 116930269.
3. O-Phospho-L-serine => L-Serine. O-Phospho-L-serine + H2O <=> L-Serine + Orthophosphate (R00582, EC 3.1.3.3). Catalysed by phosphoserine phosphatase: aay (116925571).

## Glycine cleavage system (module M00621, complete in this genome)
1. Glycine + Lipoylprotein <=> [Protein]-S8-aminomethyldihydrolipoyllysine + CO2 (R03425, EC 1.4.4.2). Catalysed by glycine cleavage system P protein (glycine dehydrogenase): 116924904.
2. [Protein]-S8-aminomethyldihydrolipoyllysine + Tetrahydrofolate <=> Dihydrolipoylprotein + 5,10-Methylenetetrahydrofolate + Ammonia (R04125, EC 2.1.2.10). Catalysed by glycine cleavage system T protein (aminomethyltransferase): 116918679.
3. Dihydrolipoylprotein => Lipoylprotein. Dihydrolipoylprotein + NAD+ <=> Lipoylprotein + NADH + H+ (R03815, EC 1.8.1.4). Catalysed by dihydrolipoyl dehydrogenase: 116925843.
4. From the substrate of step 2: Glycine + Tetrahydrofolate => Ammonia + 5,10-Methylenetetrahydrofolate. Glycine + Tetrahydrofolate + NAD+ <=> 5,10-Methylenetetrahydrofolate + Ammonia + CO2 + NADH + H+ (R01221, EC 1.4.1.27). Catalysed by glycine cleavage system P protein (glycine dehydrogenase): 116924904; dihydrolipoyl dehydrogenase: 116925843; glycine cleavage system T protein (aminomethyltransferase): 116918679; glycine cleavage system H protein: ppl (116923242).

## Cysteine biosynthesis, homocysteine + serine => cysteine (module M00338, complete in this genome)
1. L-Serine + L-Homocysteine => L-Cystathionine. L-Serine + L-Homocysteine <=> L-Cystathionine + H2O (R01290, EC 4.2.1.22). Catalysed by cystathionine beta-synthase: 116930449, 123475910.
2. L-Cystathionine <=> L-Cysteine. L-Cystathionine + H2O <=> L-Cysteine + Ammonia + 2-Oxobutanoate (R01001, EC 4.4.1.1). Catalysed by cystathionine gamma-lyase: 116917273, 116917283.

## Further reactions
- Glycine <=> L-Serine. 5,10-Methylenetetrahydrofolate + Glycine + H2O <=> Tetrahydrofolate + L-Serine (R00945, EC 2.1.2.1). Catalysed by glycine hydroxymethyltransferase: Shmt (116920876), 116929427.
- L-Serine => Pyruvate. L-Serine <=> Pyruvate + Ammonia (R00220, EC 4.3.1.19). Catalysed by threonine dehydratase: 116925392.
- Sarcosine => Glycine. Sarcosine + Tetrahydrofolate + Electron-transferring flavoprotein <=> Glycine + 5,10-Methylenetetrahydrofolate + Reduced electron-transferring flavoprotein (R00611, EC 1.5.8.3). Catalysed by sarcosine dehydrogenase: Sardh (116930444).
- Betaine aldehyde => Betaine. Betaine aldehyde + NAD+ + H2O <=> Betaine + NADH + 2 H+ (R02565, EC 1.2.1.8). Catalysed by aldehyde dehydrogenase family 7 member A1: Aldh7A1 (116923820).
- Betaine aldehyde => Betaine. Betaine aldehyde + NADP+ + H2O <=> Betaine + NADPH + 2 H+ (R02566, EC 1.2.1.8). Catalysed by aldehyde dehydrogenase family 7 member A1: Aldh7A1.
- L-Threonine <=> Glycine. L-Threonine <=> Glycine + Acetaldehyde (R00751, EC 4.1.2.48). Catalysed by threonine aldolase: 116927375.
- Glycine => Glyoxylate. Glycine + H2O + Oxygen <=> Glyoxylate + Ammonia + Hydrogen peroxide (R00366, EC 1.4.3.3). Catalysed by D-amino-acid oxidase: Daao2 (116929004).
- Glycine <=> L-2-Amino-3-oxobutanoic acid. Acetyl-CoA + Glycine <=> CoA + L-2-Amino-3-oxobutanoic acid (R00371, EC 2.3.1.29). Catalysed by glycine C-acetyltransferase: Gcat (116924894).
- Aminoacetone => Methylglyoxal. Aminoacetone + H2O + Oxygen <=> Methylglyoxal + Ammonia + Hydrogen peroxide (R02529, EC 1.4.3.4). Catalysed by monoamine oxidase: 116919623.
- Glycine <=> Glyoxylate. Glycine + 2-Oxoglutarate <=> Glyoxylate + L-Glutamate (R00372, EC 2.6.1.44). Catalysed by alanine-glyoxylate transaminase / (R)-3-amino-2-methylpropionate-pyruvate transaminase: 116918821; alanine-glyoxylate transaminase / serine-glyoxylate transaminase / serine-pyruvate transaminase: Agxt (116919238).
- Glycine => 5-Aminolevulinate. Succinyl-CoA + Glycine <=> 5-Aminolevulinate + CoA + CO2 (R00830, EC 2.3.1.37). Catalysed by 5-aminolevulinate synthase: Alas (116921349).
- Glycine <=> L-Allothreonine. L-Allothreonine <=> Glycine + Acetaldehyde (R06171, EC 4.1.2.48). Catalysed by threonine aldolase: 116927375.
- L-Threonine => 2-Oxobutanoate. L-Threonine <=> 2-Oxobutanoate + Ammonia (R00996, EC 4.3.1.19). Catalysed by threonine dehydratase: 116925392.
- L-Threonine => L-2-Amino-3-oxobutanoic acid. L-Threonine + NAD+ <=> L-2-Amino-3-oxobutanoic acid + NADH + H+ (R01465, EC 1.1.1.103). Catalysed by threonine 3-dehydrogenase: Tdh (116922491).
- L-Serine <=> Hydroxypyruvate. L-Serine + Pyruvate <=> Hydroxypyruvate + L-Alanine (R00585, EC 2.6.1.51). Catalysed by alanine-glyoxylate transaminase / serine-glyoxylate transaminase / serine-pyruvate transaminase: Agxt.
- L-Serine <=> Glycine. L-Serine + Glyoxylate <=> Hydroxypyruvate + Glycine (R00588, EC 2.6.1.45). Catalysed by alanine-glyoxylate transaminase / serine-glyoxylate transaminase / serine-pyruvate transaminase: Agxt.
- L-Serine => L-Cysteine. L-Serine + Hydrogen sulfide <=> L-Cysteine + H2O (R00891, EC 4.2.1.22). Catalysed by cystathionine beta-synthase: 116930449, 123475910.
- D-Glycerate <=> Hydroxypyruvate. D-Glycerate + NAD+ <=> Hydroxypyruvate + NADH + H+ (R01388, EC 1.1.1.81). Catalysed by glyoxylate/hydroxypyruvate reductase: 116920035.
- D-Glycerate <=> Hydroxypyruvate. D-Glycerate + NADP+ <=> Hydroxypyruvate + NADPH + H+ (R01392, EC 1.1.1.79, 1.1.1.81). Catalysed by glyoxylate/hydroxypyruvate reductase: 116920035.
- D-Glycerate => 2-Phospho-D-glycerate. D-Glycerate + ATP <=> 2-Phospho-D-glycerate + ADP (R08572, EC 2.7.1.165). Catalysed by glycerate 2-kinase: 116925053.
- 2-Phospho-D-glycerate <=> 3-Phospho-D-glycerate (R01518, EC 5.4.2.11). Catalysed by 2,3-bisphosphoglycerate-dependent phosphoglycerate mutase: 116935138.

## Modules complete in this genome
- Serine biosynthesis, glycerate-3P => serine (M00020)
- Cysteine biosynthesis, homocysteine + serine => cysteine (M00338)
- Glycine cleavage system (M00621)
